One subsystem of Gut microbiome atlas model msp_1044, a genome-scale metabolic model of unclassified Fusobacterium (metagenomic species pangenome msp_1044): 5 reactions.
The model file names no subsystems; reactions are grouped by the subsystem or pathway that their identifiers have in BiGG, VMH, KEGG or MetaCyc, so a group may be only a fragment of its pathway.

1. (R)-2-phospho-3-sulfolactate phosphohydrolase, EC 3.1.3.71
   H2O + (2R)-Phosphosulfolactate -> Phosphate + H+ + (2R)-3-Sulfolactate  (cytosol)

2. rxn07849, EC 1.2.99.5
   H2O + Formylmethanofuran <-> Formate + Methanofuran  (cytosol)

3. ATP:D-fructose-6-phosphate 1-phosphotransferase, EC 2.7.1.11
   ATP + D-fructose-6-phosphate -> ADP + D-fructose-1,6-bisphosphate  (cytosol)

4. D-Fructose-1,6-bisphosphate 1-phosphohydrolase, EC 3.1.3.11
   H2O + D-fructose-1,6-bisphosphate -> Phosphate + H+ + D-fructose-6-phosphate  (cytosol)

5. D-Fructose-1,6-bisphosphate D-glyceraldehyde-3-phosphate-lyase, EC 4.1.2.13
   D-fructose-1,6-bisphosphate <-> Glycerone-phosphate + Glyceraldehyde3-phosphate  (cytosol)

Subsystem: Methane metabolism